One subsystem of EMBL GEMs Rhodoferax ferrireducens T118 DSM 15236, a genome-scale metabolic model of Rhodoferax ferrireducens T118 DSM 15236: 6 reactions and 7 genes.
The model file names no subsystems; reactions are grouped by the subsystem or pathway that their identifiers have in BiGG, VMH, KEGG or MetaCyc, so a group may be only a fragment of its pathway.

1. Isocitrate lyase, EC 4.1.3.1
   Isocitrate => Glyoxylate + Succinate  (cytosol)
   Genes: WP_011463637.1

2. Malate synthase, EC 2.3.3.9
   Acetyl-CoA + Glyoxylate + H2O => CoA + H+ + L-Malate  (cytosol)
   Genes: WP_011465848.1

3. Malic enzyme (NADP), EC 1.1.1.40
   L-Malate + NADP+ => CO2 + NADPH + Pyruvate  (cytosol)
   Genes: WP_011463725.1

4. Inorganic diphosphatase, EC 3.6.1.1
   H2O + Diphosphate => H+ + 2 Phosphate  (cytosol)
   Genes: WP_011463774.1 or WP_011464325.1 or WP_011465060.1

5. Inorganic triphosphatase, EC 3.6.1.25
   H2O + Inorganic triphosphate => H+ + Phosphate + Diphosphate  (cytosol)
   Genes: WP_011464325.1 or WP_011465060.1

6. Phosphoenolpyruvate carboxylase, EC 4.1.1.31
   CO2 + H2O + Phosphoenolpyruvate => H+ + Oxaloacetate + Phosphate  (cytosol)
   Genes: WP_011464011.1

Genes: WP_011463637.1, WP_011465848.1, WP_011463725.1, WP_011463774.1, WP_011464325.1, WP_011465060.1, WP_011464011.1

Subsystem: Anaplerotic Reactions